Pathway: Monobactam biosynthesis - Geomonas diazotrophica
KEGG pathway gnt00261
Organism: Geomonas diazotrophica (Prokaryotes > Bacteria > Thermodesulfobacteriota > Geomonas)
Genes are placed on KEGG's reference pathway by orthology. The organism may not use every step.
Class: Metabolism > Biosynthesis of other secondary metabolites

[Reactions]
L-Aspartate => 4-Phospho-L-aspartate. ATP + L-Aspartate <=> ADP + 4-Phospho-L-aspartate (R00480, EC 2.7.2.4). Catalysed by aspartate kinase: KP003_13270.
Sulfate => Adenylyl sulfate. ATP + Sulfate <=> Diphosphate + Adenylyl sulfate (R00529, EC 2.7.7.4). Catalysed by sulfate adenylyltransferase subunit 1: cysN (KP003_10140), KP003_11570; sulfate adenylyltransferase subunit 2: cysD (KP003_10145), KP003_11575.
Pyruvate + L-Aspartate 4-semialdehyde => (2S,4S)-4-Hydroxy-2,3,4,5-tetrahydrodipicolinate. L-Aspartate 4-semialdehyde + Pyruvate <=> (2S,4S)-4-Hydroxy-2,3,4,5-tetrahydrodipicolinate + H2O (R10147, EC 4.3.3.7). Catalysed by 4-hydroxy-tetrahydrodipicolinate synthase: dapA (KP003_19550).
(2S,4S)-4-Hydroxy-2,3,4,5-tetrahydrodipicolinate => 2,3,4,5-Tetrahydrodipicolinate. 2,3,4,5-Tetrahydrodipicolinate + NAD+ + H2O <=> (2S,4S)-4-Hydroxy-2,3,4,5-tetrahydrodipicolinate + NADH + H+ (R04198, EC 1.17.1.8). Catalysed by 4-hydroxy-tetrahydrodipicolinate reductase: KP003_19210, dapB (KP003_19545).
(2S,4S)-4-Hydroxy-2,3,4,5-tetrahydrodipicolinate => 2,3,4,5-Tetrahydrodipicolinate. 2,3,4,5-Tetrahydrodipicolinate + NADP+ + H2O <=> (2S,4S)-4-Hydroxy-2,3,4,5-tetrahydrodipicolinate + NADPH + H+ (R04199, EC 1.17.1.8). Catalysed by 4-hydroxy-tetrahydrodipicolinate reductase: KP003_19210, dapB.

[Other genes on the map]
KP003_15620: aspartate-semialdehyde dehydrogenase [K00133; EC 1.2.1.11]
asd (KP003_15625): aspartate-semialdehyde dehydrogenase [K00133; EC 1.2.1.11]
